A KEGG organism pathway
Organism: Hydrogenophilus thermoluteolus (Prokaryotes > Bacteria > other Pseudomonadota > Hydrogenophilus)
Genes are placed on KEGG's reference pathway by orthology. The organism may not use every step.

[Reaction sequence 1]
1) L-Aspartate => 4-Phospho-L-aspartate. ATP + L-Aspartate <=> ADP + 4-Phospho-L-aspartate (R00480, EC 2.7.2.4). Catalysed by aspartate kinase: HPTL_0856.
2) 4-Phospho-L-aspartate => L-Aspartate 4-semialdehyde. L-Aspartate 4-semialdehyde + Orthophosphate + NADP+ <=> 4-Phospho-L-aspartate + NADPH + H+ (R02291, EC 1.2.1.11). Catalysed by aspartate-semialdehyde dehydrogenase: asd (HPTL_1220).
3) L-Aspartate 4-semialdehyde <=> L-Homoserine. L-Homoserine + NAD+ <=> L-Aspartate 4-semialdehyde + NADH + H+ (R01773, EC 1.1.1.3). Catalysed by homoserine dehydrogenase: HPTL_1234. Alternatively: L-Homoserine + NADP+ <=> L-Aspartate 4-semialdehyde + NADPH + H+ (R01775, EC 1.1.1.3). Catalysed by homoserine dehydrogenase: HPTL_1234.
4) L-Homoserine => O-Phospho-L-homoserine. ATP + L-Homoserine <=> ADP + O-Phospho-L-homoserine (R01771, EC 2.7.1.39). Catalysed by phosphoserine / homoserine phosphotransferase: HPTL_2061.
5) O-Phospho-L-homoserine => L-Threonine. O-Phospho-L-homoserine + H2O <=> L-Threonine + Orthophosphate (R01466, EC 4.2.3.1). Catalysed by threonine synthase: thrC (HPTL_1035).

[Reaction sequence 2 (genes listed for only part of it)]
1) 3-Phospho-D-glycerate <=> 3-Phosphonooxypyruvate. Reaction R01513. No gene is listed for this step.
2) 3-Phosphonooxypyruvate <=> O-Phospho-L-serine. O-Phospho-L-serine + 2-Oxoglutarate <=> 3-Phosphonooxypyruvate + L-Glutamate (R04173, EC 2.6.1.52). Catalysed by phosphoserine aminotransferase: HPTL_1837.
3) O-Phospho-L-serine => L-Serine. O-Phospho-L-serine + H2O <=> L-Serine + Orthophosphate (R00582, EC 3.1.3.3). Catalysed by phosphoserine phosphatase: HPTL_0875; phosphoserine / homoserine phosphotransferase: HPTL_2061.

[Further reactions]
* Glycine <=> L-Serine. 5,10-Methylenetetrahydrofolate + Glycine + H2O <=> Tetrahydrofolate + L-Serine (R00945, EC 2.1.2.1). Catalysed by glycine hydroxymethyltransferase: HPTL_1282.
* L-Serine => Pyruvate. L-Serine <=> Pyruvate + Ammonia (R00220, EC 4.3.1.19). Catalysed by threonine dehydratase: HPTL_0143.
* Dihydrolipoylprotein => Lipoylprotein. Dihydrolipoylprotein + NAD+ <=> Lipoylprotein + NADH + H+ (R03815, EC 1.8.1.4). Catalysed by dihydrolipoyl dehydrogenase: HPTL_0586, HPTL_1129, HPTL_1370.
* L-Threonine => 2-Oxobutanoate. L-Threonine <=> 2-Oxobutanoate + Ammonia (R00996, EC 4.3.1.19). Catalysed by threonine dehydratase: HPTL_0143.
* L-Serine => Phosphatidylserine. CDP-diacylglycerol + L-Serine <=> CMP + Phosphatidylserine (R01800, EC 2.7.8.8). Catalysed by CDP-diacylglycerol---serine O-phosphatidyltransferase: HPTL_1587.
* L-Serine => L-Tryptophan. L-Serine + Indoleglycerol phosphate <=> L-Tryptophan + D-Glyceraldehyde 3-phosphate + H2O (R02722, EC 4.2.1.20). Catalysed by tryptophan synthase alpha chain: trpA (HPTL_1214); tryptophan synthase beta chain: trpB (HPTL_1215); tryptophan synthase beta chain: HPTL_0548.
* D-Glycerate <=> Hydroxypyruvate. D-Glycerate + NAD+ <=> Hydroxypyruvate + NADH + H+ (R01388, EC 1.1.1.81). Catalysed by glyoxylate/hydroxypyruvate/2-ketogluconate reductase: HPTL_0848.
* D-Glycerate <=> Hydroxypyruvate. D-Glycerate + NADP+ <=> Hydroxypyruvate + NADPH + H+ (R01392, EC 1.1.1.79, 1.1.1.81). Catalysed by glyoxylate/hydroxypyruvate/2-ketogluconate reductase: HPTL_0848.
* D-Glycerate => 2-Phospho-D-glycerate. D-Glycerate + ATP <=> 2-Phospho-D-glycerate + ADP (R08572, EC 2.7.1.165). Catalysed by glycerate 2-kinase: HPTL_0065.
* 2-Phospho-D-glycerate <=> 3-Phospho-D-glycerate (R01518, EC 5.4.2.11). Catalysed by 2,3-bisphosphoglycerate-dependent phosphoglycerate mutase: HPTL_1290.

[Other genes on the map]
* HPTL_1132: glycine cleavage system protein H [K02437]

The pathway described above: Glycine, serine and threonine metabolism - Hydrogenophilus thermoluteolus
KEGG pathway htl00260
Class: Metabolism > Amino acid metabolism

[Modules complete in this genome]
* Threonine biosynthesis, aspartate => homoserine => threonine (M00018)
